Organism: Oryza sativa Japonica Group
Source: MapMan bin assignment (MapMan store resource 541)

Genes assigned to this bin (1):
- LOC4350254 (uncharacterized LOC4350254)

MapMan bin: RNA biosynthesis > RNA polymerase III-dependent transcription > TFIIIc transcription factor complex > component TFC4/Tau131
Identifier: 15.4.4.4
Parent bin: RNA biosynthesis > RNA polymerase III-dependent transcription > TFIIIc transcription factor complex
